Polyketide sugar unit biosynthesis - Bacillus paramobilis
KEGG pathway bpam00523
Organism: Bacillus paramobilis (Prokaryotes > Bacteria > Bacilli > Bacillus)
Derived from the reference map by orthology, which does not show that the pathway is active here.
Only part of this genome's gene assignments is listed here.
Class: Metabolism > Metabolism of terpenoids and polyketides

[dTDP-L-Rha biosynthesis, Glc-1P => dTDP-L-Rha (module M00793, complete in this genome)]
Step 1: D-Glucose 1-phosphate => dTDP-glucose. Reaction R02328.
Step 2: dTDP-glucose => dTDP-4-oxo-6-deoxy-D-glucose. dTDP-glucose <=> dTDP-4-oxo-6-deoxy-D-glucose + H2O (R06513, EC 4.2.1.46). Catalysed by dTDP-glucose 4,6-dehydratase: rfbB (AABL52_20765).
Step 3: dTDP-4-oxo-6-deoxy-D-glucose => dTDP-4-dehydro-beta-L-rhamnose. Reaction R06514.
Step 4: dTDP-4-dehydro-beta-L-rhamnose => dTDP-L-rhamnose. dTDP-L-rhamnose + NADP+ <=> dTDP-4-dehydro-beta-L-rhamnose + NADPH + H+ (R02777, EC 1.1.1.133). Catalysed by dTDP-4-dehydrorhamnose reductase: rfbD (AABL52_20760).

[Modules complete in this genome]
- dTDP-L-Rha biosynthesis, Glc-1P => dTDP-L-Rha (M00793)
